L-lysine biosynthesis via DAP pathway in Aureitalea marina

Class: Amino-acid biosynthesis. Proteins placed by automatic annotation (unreviewed entries).

Sub-pathway: (S)-tetrahydrodipicolinate from L-aspartate
Step 1 of 4: aspartate kinase (EC 2.7.2.4). Genes: BST85_10530 (A0A2S7KRM0)
  L-aspartate + ATP = 4-phospho-L-aspartate + ADP [RHEA:23776]
Step 1 of 4: aspartate kinase (EC 2.7.2.4); homoserine dehydrogenase (EC 1.1.1.3). Genes: BST85_00985 (A0A2S7KM11)
  L-aspartate + ATP = 4-phospho-L-aspartate + ADP [RHEA:23776]
  L-homoserine + NADP(+) = L-aspartate 4-semialdehyde + NADPH + H(+) [RHEA:15761]
  L-homoserine + NAD(+) = L-aspartate 4-semialdehyde + NADH + H(+) [RHEA:15757]
Step 2 of 4: aspartate-semialdehyde dehydrogenase (EC 1.2.1.11). Genes: asd (BST85_11315, A0A2S7KS82)
  L-aspartate 4-semialdehyde + phosphate + NADP(+) = 4-phospho-L-aspartate + NADPH + H(+) [RHEA:24284]
Step 3 of 4: 4-hydroxy-tetrahydrodipicolinate synthase (EC 4.3.3.7). Genes: dapA (BST85_03215, A0A2S7KTI0)
  L-aspartate 4-semialdehyde + pyruvate = (2S,4S)-4-hydroxy-2,3,4,5-tetrahydrodipicolinate + H2O + H(+) [RHEA:34171]
Step 4 of 4: 4-hydroxy-tetrahydrodipicolinate reductase (EC 1.17.1.8). Genes: dapB (BST85_07120, A0A2S7KPZ9)
  (S)-2,3,4,5-tetrahydrodipicolinate + NAD(+) + H2O = (2S,4S)-4-hydroxy-2,3,4,5-tetrahydrodipicolinate + NADH + H(+) [RHEA:35323]
  (S)-2,3,4,5-tetrahydrodipicolinate + NADP(+) + H2O = (2S,4S)-4-hydroxy-2,3,4,5-tetrahydrodipicolinate + NADPH + H(+) [RHEA:35331]

Sub-pathway: DL-2,6-diaminopimelate from LL-2,6-diaminopimelate
Step 1 of 1: diaminopimelate epimerase (EC 5.1.1.7). Genes: dapF (BST85_03135, A0A2S7KN00)
  (2S,6S)-2,6-diaminopimelate = meso-2,6-diaminopimelate [RHEA:15393]

Sub-pathway: L-lysine from DL-2,6-diaminopimelate
Step 1 of 1: diaminopimelate decarboxylase (EC 4.1.1.20). Genes: lysA (BST85_07450, A0A2S7KQ67)
  meso-2,6-diaminopimelate + H(+) = L-lysine + CO2 [RHEA:15101]
